pAo_RIB40 (panAsp-GEM), a genome-scale metabolic model of Aspergillus oryzae: subsystems with one or two reactions

- D-galactose + NAD(+) -> D-galactono-1,4-lactone + NADH in the cytoplasm. Galactose 1-dehydrogenase (EC 1.1.1.48), encoded by cluster_2440 or cluster_455.
- D-galactonate <-> 2-dehydro-3-deoxy-D-galactonate + H2O in the cytoplasm. Galatonate dehydratase (EC 4.2.1.6), encoded by cluster_6490.
Subsystem: Galactonic acid/Galactonate metabolism

- gamma-amino-gamma-cyanobutanoate + 2 H2O -> L-glutamate + NH3 in the cytoplasm. Nitrilase (EC 3.5.5.1), encoded by cluster_13072 or cluster_2168 or cluster_3517.
- alpha-aminopropiononitrile + 2 H2O -> L-alanine + NH3 in the cytoplasm. Nitrilase (EC 3.5.5.1), encoded by cluster_13072 or cluster_2168 or cluster_3517.
Subsystem: Cyanoamino acid metabolism

- 0.095 L-alanine + 0.044 L-arginine + 0.046 L-asparagine + 0.046 L-aspartate + 0.011 L-cysteine + 0.08 L-glutamine + 0.08 L-glutamate + 0.094 glycine + 0.02 L-histidine + 0.045 L-isoleucine + 0.069 L-leucine + 0.057 L-lysine + 0.014 L-methionine + 0.031 L-phenylalanine + 0.047 L-proline + 0.066 L-serine + 0.048 L-threonine + 0.018 L-tryptophan + 0.028 L-tyrosine + 0.064 L-valine -> protein in the cytoplasm. Protein formation, no gene assigned.
Subsystem: Protein formation

- 0.256 ATP + 0.196 CTP + 0.286 GTP + 0.262 UTP -> ribonucleic acids in the cytoplasm. RNA formation, no gene assigned.
Subsystem: RNA formation

- 0.242 dATP + 0.258 dCTP + 0.258 dGTP + 0.242 dTTP -> deoxyribonucleic acids in the cytoplasm. DNA formation, no gene assigned.
Subsystem: DNA formation

- 0.272 palmitoyl-[acp] + 0.0051 hexadecenoyl-[acp] + 0.0304 stearoyl-[acp] + 0.1534 oleoyl-[acp] + 0.7077 octadecatrienoyl-[acp] -> acyl-[acp] in the cytoplasm. Acyl-[acp] formation, no gene assigned.
- 0.5856 palmitoyl-[acp] + 0.0144 hexadecenoyl-[acp] + 0.0543 stearoyl-[acp] + 0.4261 oleoyl-[acp] + 2.0498 octadecatrienoyl-[acp] -> acyl-[acp] (for phospholipids) in the cytoplasm. Acyl-[acp] formation (for phospholipids), no gene assigned.
Subsystem: Acyl-ACP formation

- acyl-[acp] -> free fatty acids + acyl-carrier protein in the cytoplasm. Free fatty acid formation, no gene assigned.
Subsystem: Free fatty acid formation

- 1.5145 1,3-beta-D-glucan + 49 ATP + 0.40759 chitin + 0.02836 deoxyribonucleic acids + 0.01365 free fatty acids + 0.08952 glycerol + 0.00212 glycogen + 0.21333 D-mannitol + 0.00903 phosphatidylamine + 0.03356 phosphatidylcholines + 0.01468 phosphatidylethanolamines + 3.5008 protein + 0.00564 phosphatidylserine + 0.18259 ribonucleic acids + 0.02617 triglycerides + Cofactor -> 49 ADP + biomass + 49 phosphate in the cytoplasm. Biomass formation, no gene assigned.
Subsystem: Biomass formation

- 0.078 L-alanine + 0.021 L-arginine + 0.054 L-asparagine + 0.086 L-aspartate + 4 ATP + 0.019 L-cysteine + 0.04 L-glutamine + 0.025 L-glutamate + 0.086 glycine + 0.015 L-histidine + 0.059 L-isoleucine + 0.071 L-leucine + 0.042 L-lysine + 0.019 L-methionine + 0.029 L-phenylalanine + 0.042 L-proline + 0.075 L-serine + 0.082 L-threonine + 0.021 L-tryptophan + 0.073 L-tyrosine + 0.065 L-valine -> 4 ADP + alpha-amylase + 4 phosphate in the cytoplasm. Amylase formation, no gene assigned.
Subsystem: Amylase formation

- 0.123 L-alanine + 0.051 L-arginine + 0.065 L-asparagine + 0.076 L-aspartate + 5.412 ATP + 0.018 L-cysteine + 0.094 L-glutamine + 0.089 L-glutamate + 0.124 glycine + 0.025 L-histidine + 0.066 L-isoleucine + 0.094 L-leucine + 0.072 L-lysine + 0.021 L-methionine + 0.041 L-phenylalanine + 0.062 L-proline + 0.092 L-serine + 0.077 L-threonine + 0.025 L-tryptophan + 0.054 L-tyrosine + 0.087 L-valine -> 5.412 ADP + 5.412 phosphate + protein for biomass and amylase in the cytoplasm. Protein+Amylase production, no gene assigned.
Subsystem: Protein+Amylase production

- ATP + H2O -> ADP + phosphate in the cytoplasm. Maintenance requirements (non-growth associated), no gene assigned.
Subsystem: Maintenance requirements (non-growth associated)

- sn-glycerol 3-phosphate [cytoplasm] -> sn-glycerol 3-phosphate [mitochondrion]. Glycerol phosphate shuttle, no gene assigned.
Subsystem: Glycerol phosphate shuttle

- L-glutamate [cytoplasm] + L-aspartate [mitochondrion] <-> L-aspartate [cytoplasm] + L-glutamate [mitochondrion]. Aspartate shuttle, no gene assigned.
- (S)-malate [cytoplasm] + 2-oxoglutarate [mitochondrion] <-> 2-oxoglutarate [cytoplasm] + (S)-malate [mitochondrion]. Malate shuttle, no gene assigned.
Subsystem: Malate-Aspartate shuttle

- O-acetylcarnitine [cytoplasm] + carnitine [mitochondrion] -> carnitine [cytoplasm] + O-acetylcarnitine [mitochondrion]. Carnitine carrier, encoded by cluster_12758.
Subsystem: Carnitine shuttle